Pathway: Quorum sensing - Capsulimonas corticalis
KEGG pathway ccot02024
Organism: Capsulimonas corticalis (Prokaryotes > Bacteria > Armatimonadota > Capsulimonas)
Projected from a reference pathway through KEGG orthologs, so not all of it need apply to this organism.
Class: Cellular Processes > Cellular community - prokaryotes

Quorum sensing (QS) is a regulatory system that allows bacteria to share information about cell density and adjust gene expression accordingly. All QS bacteria produce and release chemical signal molecules called autoinducers (AIs) that increase in concentration as a function of cell density. The most commonly studied AIs belong to one of the following three categories: acylated homoserine lactones, also referred to as AI-1, used by Gram-negative bacteria; peptide signals, used by Gram-positive bacteria; and AI-2, used by both Gram-negative and Gram-positive bacteria. QS can be divided into at least 4 steps: production of AIs by the bacterial cell; release of AIs, either actively or passively, into the surrounding environment; recognition of AIs by specific receptors; and leading to changes in gene regulation once they exceed a threshold concentration. The processes controlled by QS include virulence, competence, conjugation, antibiotic production, motility, sporulation, and biofilm formation.

Genes
- CCAX7_38110: hypothetical protein [K03666]
- trpE (CCAX7_23510): anthranilate synthase component I [K01657; EC 4.1.3.27]
- CCAX7_20730: glutamine amidotransferase [K01658; EC 4.1.3.27]
- CCAX7_59400: DNA-binding response regulator [K07667]
- CCAX7_39100: ethanolamine utilization protein EutJ [K01999]
- CCAX7_39110: hypothetical protein [K01997]
- CCAX7_39120: branched-chain amino acid ABC transporter permease [K01998]
- CCAX7_44460: ABC transporter ATP-binding protein [K01995]
- CCAX7_44450: ABC transporter ATP-binding protein [K01996]
- CCAX7_49460: AMP-dependent synthetase [K01897; EC 6.2.1.3]
- CCAX7_33130: riboflavin biosynthesis protein RibD [K11752; EC 3.5.4.26, 1.1.1.193]
- CCAX7_005170: hypothetical protein [K15583]
- CCAX7_63950: peptide ABC transporter permease [K02033]
- CCAX7_56960: dipeptide/oligopeptide/nickel ABC transporter ATP-binding protein [K02032]
- secY (CCAX7_33810): protein translocase subunit SecY [K03076]
- CCAX7_42960: hypothetical protein [K03070; EC 7.4.2.8]
- ftsY (CCAX7_13030): signal recognition particle receptor FtsY [K03110]
- CCAX7_44540: signal recognition particle protein [K03106; EC 3.6.5.4]

Compounds on the reference map, across all species
Oxygen; Orthophosphate; Sulfate; Succinate semialdehyde; 4-Aminobutanoate; L-Noradrenaline; L-Adrenaline; L-Fucose; N-Butyryl-L-homoserine lactone; N-(3-Oxooctanoyl)homoserine lactone; N-Heptanoylhomoserine lactone; N-(3-Hydroxy-7-cis-tetradecenoyl)homoserine lactone; 2-Heptyl-3-hydroxy-quinolone; AI-2; 3',5'-Cyclic diGMP; CAI-1; N-Acyl-L-homoserine lactone; cis-11-Methyl-2-dodecenoic acid; 2-Heptyl-4(1H)-quinolone; N-(4-Coumaroyl)-L-homoserine lactone; (4S)-4-Hydroxy-5-phosphooxypentane-2,3-dione; N-(3-Hydroxybutanoyl)-L-homoserine lactone; N-Hexanoyl-L-homoserine lactone; N-(3-Oxohexanoyl)-L-homoserine lactone; N-Octanoyl-L-homoserine lactone; N-3-Hydroxyoctanoyl-L-homoserine lactone; N-3-Oxo-dodecanoyl-L-homoserine lactone; cis-2-Dodecenoic acid; AIP-1; CSP; CSP; Blp; SHP2; SHP3; cCF10; iCF10; cAD1; iAD1; ComX pheromone; PhrA pentapeptide; PhrC pentapeptide; PhrE pentapeptide; PhrF pentapeptide; PhrG pentapeptide; PhrH pentapeptide; PhrK pentapeptide; NprX peptide; PapR peptide; AIP-2; AIP-3; AIP-4; AgrD peptide; AgrD1 peptide; GBAP; R-THMF

Related pathways
- Flagellar assembly
